# Nicotinate and nicotinamide metabolism - Borreliella afzelii Tom3107
KEGG pathway baft00760
Organism: Borreliella afzelii Tom3107 (Prokaryotes > Bacteria > Spirochaetota > Borreliella)
Derived from the reference map by orthology, which does not show that the pathway is active here.
Class: Metabolism > Metabolism of cofactors and vitamins

## Reactions
Nicotinate D-ribonucleotide <=> Deamino-NAD+. ATP + Nicotinate D-ribonucleotide <=> Diphosphate + Deamino-NAD+ (R03005, EC 2.7.7.18). Catalysed by nicotinate-nucleotide adenylyltransferase: nadD (P612_04030).
Deamino-NAD+ => NAD+. ATP + Deamino-NAD+ + L-Glutamine + H2O <=> AMP + Diphosphate + NAD+ + L-Glutamate (R00257, EC 6.3.5.1). Catalysed by NAD+ synthase (glutamine-hydrolysing): P612_02645.
Nicotinate D-ribonucleotide <=> Nicotinate. Nicotinate D-ribonucleotide + Diphosphate + ADP + Orthophosphate <=> Nicotinate + 5-Phospho-alpha-D-ribose 1-diphosphate + ATP + H2O + H+ (R01724, EC 6.3.4.21). Catalysed by nicotinate phosphoribosyltransferase: P612_03290.
Nicotinamide D-ribonucleotide <=> NAD+. ATP + Nicotinamide D-ribonucleotide <=> Diphosphate + NAD+ (R00137, EC 2.7.7.18). Catalysed by nicotinate-nucleotide adenylyltransferase: nadD.
NAD+ => NADP+. ATP + NAD+ <=> ADP + NADP+ (R00104, EC 2.7.1.23). Catalysed by NAD+ kinase: P612_01555.
